Nitrogen metabolism in Symbiodinium natans

Class: Energy metabolism. Proteins placed by automatic annotation (unreviewed entries).

Member: glutamate synthase (NADH) (EC 1.4.1.14). Genes: SNAT2548_LOCUS20666 (A0A812QII8)
  2 L-glutamate + NAD(+) = L-glutamine + 2-oxoglutarate + NADH + H(+) [RHEA:13753]
Other members. Genes: SNAT2548_LOCUS31721 (A0A812UDG5), gltB (SNAT2548_LOCUS33439, A0A812UM79)
